S-adenosyl-L-methionine biosynthesis in Psittacicella gerlachiana

Class: Amino-acid biosynthesis. Proteins placed by automatic annotation (unreviewed entries).

Sub-pathway: S-adenosyl-L-methionine from L-methionine
Step 1 of 1: methionine adenosyltransferase (EC 2.5.1.6). Genes: metK (CKF59_00115, A0A3A1YNR3)
  L-methionine + ATP + H2O = S-adenosyl-L-methionine + phosphate + diphosphate [RHEA:21080]
